L-methionine biosynthesis via de novo pathway in Dehalogenimonas etheniformans

Class: Amino-acid biosynthesis. Proteins placed by automatic annotation (unreviewed entries).

Sub-pathway: L-homoserine from L-aspartate
Step 1 of 3: aspartate kinase (EC 2.7.2.4). Genes: JP09_000795 (A0A2P5P9Y4)
  L-aspartate + ATP = 4-phospho-L-aspartate + ADP [RHEA:23776]
Step 2 of 3: aspartate-semialdehyde dehydrogenase (EC 1.2.1.11). Genes: asd (JP09_002360, A0A2P5P8Y1)
  L-aspartate 4-semialdehyde + phosphate + NADP(+) = 4-phospho-L-aspartate + NADPH + H(+) [RHEA:24284]
Step 3 of 3: homoserine dehydrogenase (EC 1.1.1.3). Genes: JP09_002620 (A0A2P5P910)
  L-homoserine + NADP(+) = L-aspartate 4-semialdehyde + NADPH + H(+) [RHEA:15761]

Sub-pathway: O-acetyl-L-homoserine from L-homoserine
Step 1 of 1: homoserine O-acetyltransferase (EC 2.3.1.31). Genes: metXA (JP09_004680, A0A2P5P7Z5)
  L-homoserine + acetyl-CoA = O-acetyl-L-homoserine + CoA [RHEA:13701]
